Organism: Microbispora bryophytorum. Proteins placed by automatic annotation (unreviewed entries).

Sub-pathway: D-xylulose 5-phosphate from L-arabinose (bacterial route)
Step 1 of 3: L-arabinose isomerase (EC 5.3.1.4). Genes: araA (GCM10011574_57510, A0A8H9H470)
  beta-L-arabinopyranose = L-ribulose [RHEA:14821]
Step 2 of 3: ribulokinase (EC 2.7.1.16). Genes: araB (GCM10011574_57530, A0A8H9H7I6)
  L-ribulose + ATP = L-ribulose 5-phosphate + ADP + H(+) [RHEA:22072]

Pathway: L-arabinose degradation via L-ribulose (carbohydrate degradation) in Microbispora bryophytorum.
